Coenzyme metabolism > tetrapyrrol biosynthesis > protoporphyrin IX formation > uroporphyrinogen III decarboxylase
Populus trichocarpa, MapMan bin assignment (PLAZA 5.0)

Identifier: 7.12.4.1
Parent bin: Coenzyme metabolism > tetrapyrrol biosynthesis > protoporphyrin IX formation

Genes assigned to this bin (4):
LOC18104210, LOC7453573, LOC18095486, Potri.011G109800
